Serine biosynthesis in Marinilactibacillus 15R

Genome GCF_001895285.1 (Bacilli); 2 of 4 orthologous groups present.

- SerA, Phosphoglycerate dehydrogenase (COG0111; EC 1.1.1.95): BKP56_RS00280 (WP_072693115.1, 315 aa), BKP56_RS02610 (WP_072693587.1, 395 aa), BKP56_RS11465 (WP_072695201.1, 314 aa)
  (2R)-3-phosphoglycerate + NAD(+) = 3-phosphooxypyruvate + NADH + H(+)
- GlyA, Glycine/serine hydroxymethyltransferase (COG0112; EC 2.1.2.1): BKP56_RS05270 (WP_269466209.1, 410 aa)
  (6R)-5,10-methylene-5,6,7,8-tetrahydrofolate + glycine + H2O = (6S)-5,6,7,8-tetrahydrofolate + L-serine
Not found in this genome: SerC (COG1932), SerB (COG0560)
